CTP biosynthesis via de novo pathway in Shouchella lehensis G1

Class: Pyrimidine metabolism. Proteins placed by automatic annotation (unreviewed entries).

Sub-pathway: UDP from UMP (UMPK route)
Step 1 of 1: UMP kinase (EC 2.7.4.22). Genes: pyrH (BleG1_2227, A0A060LYE9)
  UMP + ATP = UDP + ADP [RHEA:24400]

Sub-pathway: CTP from UDP
Step 2 of 2: CTP synthase (glutamine hydrolyzing) (EC 6.3.4.2). Genes: pyrG (BleG1_3745, A0A060M1I0)
  UTP + L-glutamine + ATP + H2O = CTP + L-glutamate + ADP + phosphate + 2 H(+) [RHEA:26426]
  L-glutamine + H2O = L-glutamate + NH4(+) [RHEA:15889]
  UTP + NH4(+) + ATP = CTP + ADP + phosphate + 2 H(+) [RHEA:16597]
